Organism: Ornithinimicrobium cerasi. Proteins placed by automatic annotation (unreviewed entries).

Member: phenylacetate--CoA ligase (EC 6.2.1.30). Genes: SAMN05421879_11249 (A0A285VTF5)
  2-phenylacetate + ATP + CoA = phenylacetyl-CoA + AMP + diphosphate [RHEA:20956]

Pathway: phenylacetate degradation (aromatic compound metabolism) in Ornithinimicrobium cerasi.
